MapMan bin: Cytoskeleton organisation > microtubular network > microtubule Tubulin heterodimer formation > Augmin gamma-Tubulin Ring Complex recruiting complex > accessory component GIP1
Species: Phyllostachys edulis
Database: MapMan bin assignment (PLAZA 5.0)
Identifier: 20.1.2.2.10
Parent bin: Cytoskeleton organisation > microtubular network > microtubule Tubulin heterodimer formation > Augmin gamma-Tubulin Ring Complex recruiting complex

Genes assigned to this bin (1):
- PH02Gene06052
